Isopentenyl diphosphate biosynthesis via DXP pathway in Rhodoplanes serenus

Class: Isoprenoid biosynthesis. Proteins placed by automatic annotation (unreviewed entries).

Sub-pathway: isopentenyl diphosphate from 1-deoxy-D-xylulose 5-phosphate
Step 1 of 6: 1-deoxy-D-xylulose-5-phosphate reductoisomerase (EC 1.1.1.267). Genes: dxr (RHODGE_RHODGE_00902, A0A447CRM1)
  2-C-methyl-D-erythritol 4-phosphate + NADP(+) = 1-deoxy-D-xylulose 5-phosphate + NADPH + H(+) [RHEA:13717]
Step 3 of 6: 4-(cytidine 5'-diphospho)-2-C-methyl-D-erythritol kinase (EC 2.7.1.148). Genes: ispE (RHODGE_RHODGE_03014, A0A447CX42)
  4-CDP-2-C-methyl-D-erythritol + ATP = 4-CDP-2-C-methyl-D-erythritol 2-phosphate + ADP + H(+) [RHEA:18437]
Step 4 of 6: 2-C-methyl-D-erythritol 2,4-cyclodiphosphate synthase (EC 4.6.1.12); 2-C-methyl-D-erythritol 4-phosphate cytidylyltransferase (EC 2.7.7.60). Genes: ispDF (RHODGE_RHODGE_04566, A0A447D1D9)
  4-CDP-2-C-methyl-D-erythritol 2-phosphate = 2-C-methyl-D-erythritol 2,4-cyclic diphosphate + CMP [RHEA:23864]
  2-C-methyl-D-erythritol 4-phosphate + CTP + H(+) = 4-CDP-2-C-methyl-D-erythritol + diphosphate [RHEA:13429]
Step 5 of 6: (E)-4-hydroxy-3-methylbut-2-enyl-diphosphate synthase (flavodoxin) (EC 1.17.7.3). Genes: ispG (RHODGE_RHODGE_04063, A0A447CYS6)
  (2E)-4-hydroxy-3-methylbut-2-enyl diphosphate + oxidized [flavodoxin] + H2O + 2 H(+) = 2-C-methyl-D-erythritol 2,4-cyclic diphosphate + reduced [flavodoxin] [RHEA:43604]
Step 6 of 6: 4-hydroxy-3-methylbut-2-enyl diphosphate reductase (EC 1.17.7.4). Genes: ispH (RHODGE_RHODGE_02611, A0A447CUD4)
  isopentenyl diphosphate + 2 oxidized [2Fe-2S]-[ferredoxin] + H2O = (2E)-4-hydroxy-3-methylbut-2-enyl diphosphate + 2 reduced [2Fe-2S]-[ferredoxin] + 2 H(+) [RHEA:24488]
  dimethylallyl diphosphate + 2 oxidized [2Fe-2S]-[ferredoxin] + H2O = (2E)-4-hydroxy-3-methylbut-2-enyl diphosphate + 2 reduced [2Fe-2S]-[ferredoxin] + 2 H(+) [RHEA:24825]
